Amino sugar and nucleotide sugar metabolism - Microtus oregoni (creeping vole)
KEGG pathway morg00520
Organism: Microtus oregoni (creeping vole) (Eukaryotes > Animals > Mammals > Rodents)
The steps and any description are KEGG's general ones. This genome's genes are matched to them by orthology.
Class: Metabolism > Carbohydrate metabolism

UDP-GlcNAc biosynthesis, eukaryotes, Fru-6P => UDP-GlcNAc (module M00892, complete in this genome):
1. D-Fructose 6-phosphate => D-Glucosamine 6-phosphate. L-Glutamine + D-Fructose 6-phosphate <=> L-Glutamate + D-Glucosamine 6-phosphate (R00768, EC 2.6.1.16). Catalysed by glutamine---fructose-6-phosphate transaminase (isomerizing): Gfpt2 (121456582), Gfpt1 (121433755).
2. D-Glucosamine 6-phosphate => N-Acetyl-D-glucosamine 6-phosphate. Acetyl-CoA + D-Glucosamine 6-phosphate <=> CoA + N-Acetyl-D-glucosamine 6-phosphate (R02058, EC 2.3.1.4). Catalysed by glucosamine-phosphate N-acetyltransferase: 121438897, Gnpnat1 (121434972).
3. N-Acetyl-D-glucosamine 6-phosphate <=> N-Acetyl-alpha-D-glucosamine 1-phosphate (R08193, EC 5.4.2.3). Catalysed by phosphoacetylglucosamine mutase: Pgm3 (121466240).
4. N-Acetyl-alpha-D-glucosamine 1-phosphate => UDP-N-acetyl-alpha-D-glucosamine. UTP + N-Acetyl-alpha-D-glucosamine 1-phosphate <=> Diphosphate + UDP-N-acetyl-alpha-D-glucosamine (R00416, EC 2.7.7.23). Catalysed by UDP-N-acetylglucosamine/UDP-N-acetylgalactosamine diphosphorylase: 121455080, Uap1l1 (121462773), 121442110.

UDP-Glc biosynthesis, Glc => UDP-Glc (module M00549, complete in this genome):
1. alpha-D-Glucose => alpha-D-Glucose 6-phosphate. ATP + alpha-D-Glucose <=> ADP + alpha-D-Glucose 6-phosphate (R01786, EC 2.7.1.1, 2.7.1.2). Catalysed by hexokinase: Hk3 (121453383), Hk1 (121450606), Hkdc1 (121450966), Hk2 (121435398); glucokinase: Gck (121459576).
2. alpha-D-Glucose 6-phosphate <=> D-Glucose 1-phosphate. D-Glucose 1-phosphate <=> alpha-D-Glucose 6-phosphate (R00959, EC 5.4.2.2). Catalysed by phosphoglucomutase: Pgm1 (121448140); phosphoglucomutase / phosphopentomutase: Pgm2 (121460811).
3. D-Glucose 1-phosphate <=> UDP-glucose. UTP + D-Glucose 1-phosphate <=> Diphosphate + UDP-glucose (R00289, EC 2.7.7.9). Catalysed by UTP--glucose-1-phosphate uridylyltransferase: Ugp2 (121459243).

GDP-Man biosynthesis, Man => GDP-Man (module M01015, complete in this genome):
1. D-Mannose => D-Mannose 6-phosphate. ATP + D-Mannose <=> ADP + D-Mannose 6-phosphate (R01326, EC 2.7.1.1). Catalysed by hexokinase: Hk3, Hk1, Hkdc1, Hk2.
2. D-Mannose 6-phosphate <=> D-Mannose 1-phosphate (R01818, EC 5.4.2.8). Catalysed by phosphomannomutase: Pmm1 (121461098), Pmm2 (121463695).
3. D-Mannose 1-phosphate <=> GDP-mannose. GTP + D-Mannose 1-phosphate <=> Diphosphate + GDP-mannose (R00885, EC 2.7.7.13). Catalysed by mannose-1-phosphate guanylyltransferase: Gmppb (121464199), Gmppa (121447121).

UDP-Gal biosynthesis, Gal => UDP-Gal (module M00554, complete in this genome):
1. alpha-D-Galactose => alpha-D-Galactose 1-phosphate. ATP + alpha-D-Galactose <=> ADP + alpha-D-Galactose 1-phosphate (R01092, EC 2.7.1.6). Catalysed by galactokinase: Galk1 (121436249).
2. alpha-D-Galactose 1-phosphate <=> UDP-alpha-D-galactose. UDP-glucose + alpha-D-Galactose 1-phosphate <=> D-Glucose 1-phosphate + UDP-alpha-D-galactose (R00955, EC 2.7.7.12). Catalysed by UDPglucose--hexose-1-phosphate uridylyltransferase: Galt (121458363).

GDP-L-Fuc biosynthesis, L-Fuc => GDP-L-Fuc (module M01001, complete in this genome):
1. L-Fucose => L-Fucose 1-phosphate. ATP + L-Fucose <=> ADP + L-Fucose 1-phosphate (R03161, EC 2.7.1.52). Catalysed by fucokinase: Fcsk (121447232).
2. L-Fucose 1-phosphate <=> GDP-L-fucose. GTP + L-Fucose 1-phosphate <=> Diphosphate + GDP-L-fucose (R01951, EC 2.7.7.30). Catalysed by fucose-1-phosphate guanylyltransferase: Fpgt (121447248).

UDP-Xyl/L-Ara biosynthesis, UDP-Glc => UDP-Xyl => UDP-L-Ala (module M00997, partly present):
1. UDP-glucose => UDP-glucuronate. UDP-glucose + H2O + 2 NAD+ <=> UDP-glucuronate + 2 NADH + 2 H+ (R00286, EC 1.1.1.22). Catalysed by UDPglucose 6-dehydrogenase: Ugdh (121460850).
2. UDP-glucuronate => UDP-D-xylose. UDP-glucuronate <=> UDP-D-xylose + CO2 (R01384, EC 4.1.1.35). Catalysed by UDP-glucuronate decarboxylase: Uxs1 (121450890).
3. UDP-D-xylose <=> UDP-L-arabinose. Reaction R01473. No gene is listed for this step.

Further reactions:
N-Acetyl-alpha-D-galactosamine 1-phosphate <=> UDP-N-acetyl-D-galactosamine. UTP + N-Acetyl-alpha-D-galactosamine 1-phosphate <=> Diphosphate + UDP-N-acetyl-D-galactosamine (R10183, EC 2.7.7.83). Catalysed by UDP-N-acetylglucosamine/UDP-N-acetylgalactosamine diphosphorylase: 121455080, Uap1l1, 121442110.
N-Acetyl-D-glucosamine => N-Acetyl-D-glucosamine 6-phosphate. ATP + N-Acetyl-D-glucosamine <=> ADP + N-Acetyl-D-glucosamine 6-phosphate (R01201, EC 2.7.1.59). Catalysed by N-acetylglucosamine kinase: Nagk (121438502).
D-Fructose 6-phosphate <=> D-Mannose 6-phosphate. D-Mannose 6-phosphate <=> D-Fructose 6-phosphate (R00772, EC 5.3.1.8). Catalysed by mannose-6-phosphate isomerase: Mpi (121445356).
UDP-glucose <=> UDP-alpha-D-galactose (R00291, EC 5.1.3.2). Catalysed by UDP-glucose 4-epimerase: Gale (121448236).
D-Glucosamine 6-phosphate => D-Fructose 6-phosphate. D-Glucosamine 6-phosphate + H2O <=> D-Fructose 6-phosphate + Ammonia (R00765, EC 3.5.99.6). Catalysed by glucosamine-6-phosphate deaminase: Gnpda2 (121460769), Gnpda1 (121453352), 121445334.
Chitin => N-Acetyl-D-glucosamine. Chitin + H2O <=> N-Acetyl-D-glucosamine + Chitin (R01206, EC 3.2.1.14). Catalysed by chitinase: 121437881, 121437885, 121437886, 121437978, 121446195, Chit1 (121446207), 121446226, 121446235, 121433813, 121449135.
N-Acetyl-D-glucosamine <=> N-Acetyl-D-mannosamine (R01207, EC 5.1.3.8). Catalysed by N-acylglucosamine 2-epimerase: 121437172, 121440298.
N-Acetyl-D-mannosamine => N-Acetyl-D-mannosamine 6-phosphate. ATP + N-Acetyl-D-mannosamine <=> ADP + N-Acetyl-D-mannosamine 6-phosphate (R02705, EC 2.7.1.60). Catalysed by bifunctional UDP-N-acetylglucosamine 2-epimerase / N-acetylmannosamine kinase: Gne (121458301).
N-Acetyl-D-glucosamine 6-phosphate => D-Glucosamine 6-phosphate. N-Acetyl-D-glucosamine 6-phosphate + H2O <=> D-Glucosamine 6-phosphate + Acetate (R02059, EC 3.5.1.25). Catalysed by N-acetylglucosamine-6-phosphate deacetylase: Amdhd2 (121463769).
D-Glucosamine => D-Glucosamine 6-phosphate. ATP + D-Glucosamine <=> ADP + D-Glucosamine 6-phosphate (R01961, EC 2.7.1.1). Catalysed by hexokinase: Hk3, Hk1, Hkdc1, Hk2.
Chitin => Chitobiose. Chitin + H2O <=> Chitobiose + Chitin (R02334, EC 3.2.1.14). Catalysed by chitinase: 121437881, 121437885, 121437886, 121437978, 121446195, Chit1, 121446226, 121446235, 121433813, 121449135.
Chitobiose => N-Acetyl-D-glucosamine. Chitobiose + H2O <=> 2 N-Acetyl-D-glucosamine (R00022, EC 3.2.1.52). Catalysed by hexosaminidase: Hexb (121455676), Hexa (121466077).
alpha-D-Glucose 6-phosphate <=> beta-D-Fructose 6-phosphate (R02740, EC 5.3.1.9). Catalysed by glucose-6-phosphate isomerase: 121465541, Gpi (121449141).
alpha-D-Glucose 6-phosphate <=> D-Fructose 6-phosphate (R13199, EC 5.3.1.9). Catalysed by glucose-6-phosphate isomerase: 121465541, Gpi.
GDP-L-fucose <=> GDP-4-dehydro-6-deoxy-D-mannose. GDP-L-fucose + NADP+ <=> GDP-4-dehydro-6-deoxy-D-mannose + NADPH + H+ (R05692, EC 1.1.1.271). Catalysed by GDP-L-fucose synthase: Gfus (121461221).
D-Fructose => D-Fructose 6-phosphate. ATP + D-Fructose <=> ADP + D-Fructose 6-phosphate (R00760, EC 2.7.1.1). Catalysed by hexokinase: Hk3, Hk1, Hkdc1, Hk2.
N-Acetyl-D-galactosamine => N-Acetyl-alpha-D-galactosamine 1-phosphate. N-Acetyl-D-galactosamine + ATP <=> N-Acetyl-alpha-D-galactosamine 1-phosphate + ADP (R08967, EC 2.7.1.157). Catalysed by N-acetylgalactosamine kinase: Galk2 (121465605).

Other genes on the map:
Nans (121458558): sialic acid synthase [K05304; EC 2.5.1.56, 2.5.1.57, 2.5.1.132]
Nanp (121460557): N-acylneuraminate-9-phosphatase [K01097; EC 3.1.3.29]
Npl (121455254): N-acetylneuraminate lyase [K01639; EC 4.1.3.3]
Cmas (121439415): N-acylneuraminate cytidylyltransferase [K21749; EC 2.7.7.43, 2.7.7.92]
121433947: cytidine monophosphate-N-acetylneuraminic acid hydroxylase [K08080; EC 1.14.18.2]
121461548: NADH-cytochrome b5 reductase 3 isoform X1 [K00326; EC 1.6.2.2]
121457780: NADH-cytochrome b5 reductase 2 isoform X1 [K00326; EC 1.6.2.2]
121466036: cytochrome b5 reductase 4 isoform X1 [K00326; EC 1.6.2.2]
121446560: NADH-cytochrome b5 reductase 1 [K00326; EC 1.6.2.2]
Cyb5r5 (121448800): NADH-cytochrome b5 reductase-like isoform X1 [K00326; EC 1.6.2.2]
Gmds (121434040): GDP-mannose 4,6 dehydratase [K01711; EC 4.2.1.47]

Compounds on the reference map, across all species:
UDP-glucose; D-Glucose; UDP-N-acetyl-alpha-D-glucosamine; UDP-alpha-D-galactose; D-Fructose 6-phosphate; D-Fructose; GDP-mannose; D-Glucose 1-phosphate; CMP-N-acetylneuraminate; N-Acetyl-D-glucosamine; D-Mannose; UDP-glucuronate; D-Xylose; UDP-D-xylose; D-Glucuronate; UDP-N-acetyl-D-galactosamine; D-Arabinose; L-Arabinose; alpha-D-Glucose; N-Acetylneuraminate; D-Mannose 6-phosphate; GDP-L-fucose; D-Glucosamine; D-Galacturonate; D-Glucosamine 6-phosphate; N-Acetyl-D-glucosamine 6-phosphate; GDP-glucose; alpha-D-Galactose 1-phosphate; Chitin; ADP-glucose; CDP-glucose; UDP-D-galacturonate; D-Mannose 1-phosphate; N-Acetyl-D-mannosamine; alpha-D-Glucose 6-phosphate; Pectin; Chitosan; UDP-L-arabinose; GDP-D-mannuronate; alpha-D-Galactose; Ferricytochrome b5; Ferrocytochrome b5; L-Fucose; UDP-N-acetylmuramate; N-Acetyl-D-galactosamine; UDP-N-acetyl-D-mannosamine; CDP-4-dehydro-6-deoxy-D-glucose; GDP-4-dehydro-6-deoxy-D-mannose; UDP-apiose; Chitobiose; CDP-abequose; UDP-L-rhamnose; GDP-L-galactose; 1,4-beta-D-Xylan; Arabinan; N-Acetylmuramate; GDP-6-deoxy-D-talose; L-Fucose 1-phosphate; GDP-6-deoxy-D-mannose; N-Glycoloyl-neuraminate; CDP-3,6-dideoxy-D-glucose; CDP-3,6-dideoxy-D-mannose; CMP-N-glycoloylneuraminate; UDP-alpha-D-galactofuranose; beta-L-Arabinose 1-phosphate; 1-Phospho-alpha-D-galacturonate; UDP-4-dehydro-6-deoxy-D-glucose; N-Acetyl-D-mannosamine 6-phosphate; CDP-4-dehydro-3,6-dideoxy-D-glucose; N-Acetyl-alpha-D-glucosamine 1-phosphate; UDP-N-acetyl-2-amino-2-deoxy-D-glucuronate; UDP-2-acetamido-4-dehydro-2,6-dideoxyglucose; UDP-2-acetamido-4-amino-2,4,6-trideoxy-alpha-D-glucose; UDP-N-acetyl-3-(1-carboxyvinyl)-D-glucosamine; D-Glucuronate 1-phosphate; D-Glucosaminide; alpha-D-Glucosamine 1-phosphate; UDP-N-acetyl-D-mannosaminouronate; N-Acetylneuraminate 9-phosphate; D-Galactosamine 6-phosphate; UDP-6-sulfoquinovose; UDP-N-acetyl-D-galactosaminuronic acid; GDP-L-gulose; UDP-L-Ara4N; UDP-L-Ara4FN; UDP-L-Ara4O; Undecaprenyl phosphate alpha-L-Ara4FN; Undecaprenyl phosphate alpha-L-Ara4N; alpha-D-Arabinopyranose 1-phosphate; N-Acetylmuramic acid 6-phosphate; GDP-D-arabinopyranose; CDP-4-dehydro-3,6-dideoxy-D-glucose epimer; CDP-ascarylose; UDP-4-keto-rhamnose; N-Acetyl-alpha-D-galactosamine 1-phosphate; UDP-L-arabinofuranose; UDP-2,3-diacetamido-2,3-dideoxy-alpha-D-glucuronate; UDP-2,3-diacetamido-2,3-dideoxy-alpha-D-mannuronate; 1,6-Anhydro-N-acetyl-beta-muramate; UDP-2-acetamido-2,6-dideoxy-beta-L-arabino-hexos-4-ulose; UDP-4-amino-4,6-dideoxy-N-acetyl-beta-L-altrosamine; UDP-2,4-bis(acetamido)-2,4,6-trideoxy-beta-L-altropyranose; 2,4-Bis(acetamido)-2,4,6-trideoxy-beta-L-altropyranose; Pseudaminic acid; CMP-pseudaminic acid; UDP-N,N'-diacetylbacillosamine; UDP-2-acetamido-3-amino-2,3-dideoxy-alpha-D-glucuronate; UDP-2-acetamido-2-deoxy-alpha-D-ribo-hex-3-uluronate; N,N'-Diacetyllegionaminate; CMP-N,N'-diacetyllegionaminate; 2,4-Diacetamido-2,4,6-trideoxy-D-mannopyranose; GDP-4-amino-4,6-dideoxy-alpha-D-mannose; GDP-4-acetamido-4,6-dideoxy-alpha-D-mannose; 3-Deoxy-D-glycero-D-galacto-non-2-ulopyranosonate; N-Acetylmuramic acid alpha-1-phosphate; 3-Deoxy-D-glycero-D-galacto-non-2-ulopyranosonate 9-phosphate; CMP-3-deoxy-D-glycero-D-galacto-non-2-ulopyranosonate; alpha-D-Galactosamine 1-phosphate

Modules complete in this genome:
UDP-Glc biosynthesis, Glc => UDP-Glc (M00549)
UDP-Gal biosynthesis, Gal => UDP-Gal (M00554)
UDP-GlcNAc biosynthesis, eukaryotes, Fru-6P => UDP-GlcNAc (M00892)
UDP-GlcNAc biosynthesis, GlcNAc => UDP-GlcNAc (M01003)
GDP-Man biosynthesis, Man => GDP-Man (M01015)
GDP-L-Fuc biosynthesis, L-Fuc => GDP-L-Fuc (M01001)
GDP-Man biosynthesis, Fru-6P => GDP-Man (M01000)

Related pathways:
Glycolysis / Gluconeogenesis; Pentose and glucuronate interconversions; Fructose and mannose metabolism; Galactose metabolism; Ascorbate and aldarate metabolism; Starch and sucrose metabolism; N-Glycan biosynthesis; Neomycin, kanamycin and gentamicin biosynthesis
